# Plant reproduction > flowering > floral meristem identity control > accessory protein (LMI2)

Organism: Cucumis sativus
Source: MapMan bin assignment (MapMan store resource 536)

Genes assigned to this bin (1):
- csav3_3g009020

Identifier: 28.1.4.3
Parent bin: Plant reproduction > flowering > floral meristem identity control
